Menaquinone biosynthesis in Liquorilactobacillus satsumensis DSM 16230 = JCM 12392

Class: Quinol/quinone metabolism. Proteins placed by automatic annotation (unreviewed entries).

Sub-pathway: menaquinol from 1,4-dihydroxy-2-naphthoate
Step 2 of 2: demethylmenaquinone methyltransferase (EC 2.1.1.163). Genes: menG (FD50_GL000277, A0A0R1V078)
  a 2-demethylmenaquinol + S-adenosyl-L-methionine = a menaquinol + S-adenosyl-L-homocysteine + H(+) [RHEA:42640]

Not placed at a step:
Member: o-succinylbenzoate--CoA ligase (EC 6.2.1.26). Genes: menE (FD50_GL002121, A0A0R1UUQ0)
  2-succinylbenzoate + ATP + CoA = 2-succinylbenzoyl-CoA + AMP + diphosphate [RHEA:17009]
Member: 2-succinyl-5-enolpyruvyl-6-hydroxy-3-cyclohexene-1-carboxylic-acid synthase (EC 2.2.1.9). Genes: menD (FD50_GL001774, A0A0R1V2L7)
  isochorismate + 2-oxoglutarate + H(+) = 5-enolpyruvoyl-6-hydroxy-2-succinyl-cyclohex-3-ene-1-carboxylate + CO2 [RHEA:25593]
Member: 2-succinyl-6-hydroxy-2,4-cyclohexadiene-1-carboxylate synthase (EC 4.2.99.20). Genes: menH (FD50_GL001773, A0A0R1UVJ6)
  5-enolpyruvoyl-6-hydroxy-2-succinyl-cyclohex-3-ene-1-carboxylate = (1R,6R)-6-hydroxy-2-succinyl-cyclohexa-2,4-diene-1-carboxylate + pyruvate [RHEA:25597]
Member: 1,4-dihydroxy-2-naphthoyl-CoA synthase (EC 4.1.3.36). Genes: menB (FD50_GL002120, A0A0R1V280)
  2-succinylbenzoyl-CoA + H(+) = 1,4-dihydroxy-2-naphthoyl-CoA + H2O [RHEA:26562]
Other members. Genes: FD50_GL001772 (A0A0R1UVH4), FD50_GL001586 (A0A0R1V475)
